# Naphthalene degradation - Thermincola carboxydiphila
KEGG pathway tjr00626
Organism: Thermincola carboxydiphila (Prokaryotes > Bacteria > Clostridia > Thermincola)
Projected from a reference pathway through KEGG orthologs, so not all of it need apply to this organism.
Class: Metabolism > Xenobiotics biodegradation and metabolism

## Reactions
- 1-Hydroxymethylnaphthalene => 1-Naphthaldehyde. 1-Hydroxymethylnaphthalene + NAD+ <=> 1-Naphthaldehyde + NADH + H+ (R06917, EC 1.1.1.1). Catalysed by acetaldehyde dehydrogenase / alcohol dehydrogenase: TherJR_1111; alcohol dehydrogenase: TherJR_0855.
- (2-Naphthyl)methanol => 2-Naphthaldehyde. (2-Naphthyl)methanol + NAD+ <=> 2-Naphthaldehyde + NADH + H+ (R06927, EC 1.1.1.1). Catalysed by acetaldehyde dehydrogenase / alcohol dehydrogenase: TherJR_1111; alcohol dehydrogenase: TherJR_0855.
